RNA processing > mRNA silencing
Fragaria vesca, MapMan bin assignment (PLAZA 5.0)

Identifier: 16.9
Parent bin: RNA processing
Child terms with annotated genes: RNA processing > mRNA silencing > transacting siRNA pathway (8); RNA processing > mRNA silencing > miRNA pathway (21); RNA processing > mRNA silencing > miRNA/siRNA methyltransferase (HEN1) (1)

RNA processing > mRNA silencing > transacting siRNA pathway (8):
- FvH4_1g01480
- FvH4_1g25060
- FvH4_2g29160
- FvH4_2g29170
- FvH4_5g20730
- FvH4_5g20740
- FvH4_6g26590
- FvH4_7g20540

RNA processing > mRNA silencing > miRNA pathway (21):
- FvH4_2g06830
- FvH4_2g09804
- FvH4_6g04110
- FvH4_5g35180
- FvH4_5g01720
- FvH4_6g32970
- FvH4_7g29120
- FvH4_7g12540
- FvH4_5g12911
- FvH4_6g43590
- FvH4_1g15560
- FvH4_7g23071
- FvH4_4g01630
- FvH4_7g17920
- FvH4_1g16590
- FvH4_5g18150
- FvH4_5g18151
- FvH4_3g27130
- FvH4_6g17440
- FvH4_3g22101
- FvH4_7g23070

RNA processing > mRNA silencing > miRNA/siRNA methyltransferase (HEN1) (1):
- FvH4_3g10230
